Organism: Beta vulgaris subsp. vulgaris
Source: MapMan bin assignment (MapMan store resource 534)

Transcript stability factor (1):
bv4_082320_chwj

Transcript stability factor (1):
bv9_219710_cprz

MapMan bin: RNA processing > organelle machinery > RNA homeostasis > mitochondrial mRNA stabilisation
Identifier: 16.6.3.2
Parent bin: RNA processing > organelle machinery > RNA homeostasis
Child terms with annotated genes: RNA processing > organelle machinery > RNA homeostasis > mitochondrial mRNA stabilisation > transcript stability factor (MTSF1) (1); RNA processing > organelle machinery > RNA homeostasis > mitochondrial mRNA stabilisation > transcript stability factor (MTSF2) (1)
